EMBL GEMs Haloactinobacterium album DSM 21368: Tyrosine, Tryptophan, and Phenylalanine Metabolism
Organism: Haloactinobacterium album DSM 21368
20 reactions and 19 genes.
The model file names no subsystems; reactions are grouped by the subsystem or pathway that their identifiers have in BiGG, VMH, KEGG or MetaCyc, so a group may be only a fragment of its pathway.

1. 3-deoxy-D-arabino-heptulosonate 7-phosphate synthetase (DDPA), EC 2.5.1.54
   D-Erythrose 4-phosphate + H2O + Phosphoenolpyruvate → 2-Dehydro-3-deoxy-D-arabino-heptonate 7-phosphate + Phosphate  (cytosol)
   Genes: WP_089774289.1

2. 3-dehydroquinate synthase (DHQS), EC 4.2.3.4
   2-Dehydro-3-deoxy-D-arabino-heptonate 7-phosphate → 3-Dehydroquinate + Phosphate  (cytosol)
   Genes: WP_089772295.1

3. 3-dehydroquinate dehydratase, irreversible (DHQTi), EC 4.2.1.10
   3-Dehydroquinate → 3-Dehydroshikimate + H2O  (cytosol)
   Genes: WP_089772296.1

4. Shikimate dehydrogenase (SHK3Dr), EC 1.1.1.282
   3-Dehydroshikimate + H+ + NADPH ⇌ NADP+ + Shikimate  (cytosol)
   Genes: WP_089772291.1

5. Shikimate kinase (SHKK), EC 2.7.1.71
   ATP + Shikimate → ADP + H+ + Shikimate 5-phosphate  (cytosol)
   Genes: WP_089772294.1

6. 3-phosphoshikimate 1-carboxyvinyltransferase (PSCVT), EC 2.5.1.19
   Phosphoenolpyruvate + Shikimate 5-phosphate ⇌ 5-O-(1-Carboxyvinyl)-3-phosphoshikimate + Phosphate  (cytosol)
   Genes: WP_089775355.1

7. Chorismate synthase (CHORS), EC 4.2.3.5
   5-O-(1-Carboxyvinyl)-3-phosphoshikimate → Chorismate + Phosphate  (cytosol)
   Genes: WP_089772293.1

8. Anthranilate synthase (ANS), EC 4.1.3.27
   Chorismate + L-Glutamine → Anthranilate + L-Glutamate + H+ + Pyruvate  (cytosol)
   Genes: WP_089772507.1 or WP_089775214.1

9. Anthranilate phosphoribosyltransferase (ANPRT), EC 2.4.2.18
   Anthranilate + 5-Phospho-alpha-D-ribose 1-diphosphate → Diphosphate + N-(5-Phospho-D-ribosyl)anthranilate  (cytosol)
   Genes: WP_089772217.1

10. Phosphoribosylanthranilate isomerase (irreversible) (PRAIi), EC 5.3.1.24
   N-(5-Phospho-D-ribosyl)anthranilate → 1-(2-Carboxyphenylamino)-1-deoxy-D-ribulose 5-phosphate  (cytosol)
   Genes: WP_089771926.1

11. Indole-3-glycerol-phosphate synthase (IGPS), EC 4.1.1.48
   1-(2-Carboxyphenylamino)-1-deoxy-D-ribulose 5-phosphate + H+ → C'-(3-Indolyl)-glycerol 3-phosphate + CO2 + H2O  (cytosol)
   Genes: WP_089772502.1

12. Tryptophan synthase (indoleglycerol phosphate) (TRPS1), EC 4.2.1.20
   C'-(3-Indolyl)-glycerol 3-phosphate + L-Serine → Glyceraldehyde 3-phosphate + H2O + L-Tryptophan  (cytosol)
   Genes: WP_089772500.1 and WP_089772501.1

13. Tryptophan synthase (indoleglycerol phosphate) (TRPS3), EC 4.2.1.20
   C'-(3-Indolyl)-glycerol 3-phosphate → Glyceraldehyde 3-phosphate + Indole  (cytosol)
   Genes: WP_089772500.1 and WP_089772501.1

14. Tryptophan synthase (indole) (TRPS2), EC 4.2.1.20
   Indole + L-Serine → H2O + L-Tryptophan  (cytosol)
   Genes: WP_089772500.1 and WP_089772501.1

15. Phenylalanine transaminase (PHETA1), EC 2.6.1.9
   2-Oxoglutarate + L-Phenylalanine ⇌ L-Glutamate + Phenylpyruvate  (cytosol)
   Genes: WP_089773719.1 or WP_089775017.1

16. Tyrosine transaminase (TYRTA), EC 2.6.1.1, 2.6.1.5, 2.6.1.57
   2-Oxoglutarate + L-Tyrosine ⇌ 3-(4-Hydroxyphenyl)pyruvate + L-Glutamate  (cytosol)
   Genes: WP_089775017.1

17. Indolepyruvate ferredoxin oxidoreductase (phenylpyvurate) (IOR2b)
   CoA + Phenylpyruvate + Ferredoxin (oxidized form 4:2) ⇌ CO2 + H+ + Phenylacetyl-CoA + Ferredoxin (reduced form 4:2)  (cytosol)

18. Chorismate mutase (CHORM), EC 5.4.99.5
   Chorismate → Prephenate  (cytosol)
   Genes: WP_089771750.1 or WP_089771806.1

19. Prephenate dehydrogenase (PPND), EC 1.3.1.12
   NAD+ + Prephenate → 3-(4-Hydroxyphenyl)pyruvate + CO2 + NADH  (cytosol)
   Genes: WP_089771750.1 or WP_089772444.1

20. Prephenate dehydratase (PPNDH), EC 4.2.1.91
   H+ + Prephenate → CO2 + H2O + Phenylpyruvate  (cytosol)
   Genes: WP_089771806.1

Genes: WP_089772217.1, WP_089772507.1, WP_089775214.1, WP_089771750.1, WP_089771806.1, WP_089772293.1, WP_089774289.1, WP_089772295.1, WP_089772296.1, WP_089772502.1, WP_089773719.1, WP_089775017.1, WP_089772444.1, WP_089771926.1, WP_089775355.1, WP_089772291.1, WP_089772294.1, WP_089772500.1, WP_089772501.1